A KEGG organism pathway
Organism: Petromyzon marinus (sea lamprey) (Eukaryotes > Animals > other Vertebrates > Jawless fishes)
Projected from a reference pathway through KEGG orthologs, so not all of it need apply to this organism.

Interactions and regulation (reference wiring, genes placed by orthology)
  PAN2 binds PAN3.
  PABPC1/116939778 [PABPC]/116945202 [PABPC] binds 116947619 [TOB] group (116947619 [TOB], 116951516 [TOB], 116952350 [TOB], 116956909 [TOB]).
  PABPC1/116939778 [PABPC]/116945202 [PABPC] activates PAN3 by binding.

Genes
  PFKP (116938804): ATP-dependent 6-phosphofructokinase, platelet type-like isoform X1 [K00850; EC 2.7.1.11]
  116941058: ATP-dependent 6-phosphofructokinase, muscle type-like [K00850; EC 2.7.1.11]
  116945286: ATP-dependent 6-phosphofructokinase, platelet type-like [K00850; EC 2.7.1.11]
  116948704: ATP-dependent 6-phosphofructokinase, platelet type-like [K00850; EC 2.7.1.11]
  PNPT1 (116947840): polyribonucleotide nucleotidyltransferase 1, mitochondrial [K00962; EC 2.7.7.8]
  PNLDC1 (116943358): poly(A)-specific ribonuclease PNLDC1-like [K01148; EC 3.1.13.4]
  PARN (116953221): poly(A)-specific ribonuclease PARN-like [K01148; EC 3.1.13.4]
  116939020: alpha-enolase-like [K01689; EC 4.2.1.11]
  116946993: enolase [K01689; EC 4.2.1.11]
  116951700: alpha-enolase-like [K01689; EC 4.2.1.11]
  TENT4A (116944105): terminal nucleotidyltransferase 4A isoform X1 [K03514; EC 2.7.7.19]
  EXOSC9 (116942947): exosome complex component RRP45 [K03678]
  EXOSC2 (116953122): exosome complex component RRP4 [K03679]
  EXOSC3 (116946124): exosome complex component RRP40 [K03681]
  HSPA9 (116940560): stress-70 protein, mitochondrial [K04043]
  HSPD1 (116943987): LOW QUALITY PROTEIN: 60 kDa heat shock protein, mitochondrial [K04077; EC 5.6.1.7]
  116943988: 60 kDa heat shock protein, mitochondrial-like [K04077; EC 5.6.1.7]
  EXOSC1 (116941402): exosome complex component CSL4 [K07573]
  CNOT4 (116945663): CCR4-NOT transcription complex subunit 4 [K10643; EC 2.3.2.27]
  EXOSC4 (116944202): exosome complex component RRP41 [K11600]
  PAN2 (116948564): PAN2-PAN3 deadenylation complex catalytic subunit PAN2 [K12571; EC 3.1.13.4]
  PAN3 (116943572): PAN2-PAN3 deadenylation complex subunit PAN3 isoform X1 [K12572]
  CNOT3 (116949522): CCR4-NOT transcription complex subunit 3 isoform X1 [K12580]
  DCPS (116957441): m7GpppX diphosphatase [K12584; EC 3.6.1.59]
  116938182: exosome complex exonuclease RRP44-like [K12585; EC 3.1.13.-]
  116938439: exosome complex exonuclease RRP44-like [K12585; EC 3.1.13.-]
  EXOSC8 (116942848): exosome complex component RRP43 isoform X1 [K12586]
  EXOSC6 (116956352): exosome complex component MTR3 [K12587]
  EXOSC7 (116944274): exosome complex component RRP42 [K12589]
  EXOSC5 (116953837): exosome complex component RRP46 [K12590]
  116939016: exosome component 10-like isoform X1 [K12591; EC 3.1.13.-]
  EXOSC10 (116939031): exosome component 10 [K12591; EC 3.1.13.-]
  C1D (116942156): nuclear nucleic acid-binding protein C1D [K12592]
  MPHOSPH6 (116957012): M-phase phosphoprotein 6 [K12593]
  ZCCHC7 (116940220): zinc finger CCHC domain-containing protein 7 [K12597]
  MTREX (116941950): exosome RNA helicase MTR4 [K12598; EC 5.6.2.6]
  116948772: exosome RNA helicase MTR4-like [K12598; EC 5.6.2.6]
  SKIC2 (116953187): helicase SKI2W [K12599; EC 5.6.2.6]
  SKIC3 (116950640): tetratricopeptide repeat protein 37 isoform X1 [K12600]
  SKIC8 (116942032): WD repeat-containing protein 61 [K12602]
  116950956: CCR4-NOT transcription complex subunit 6-like [K12603; EC 3.1.13.4]
  CNOT1 (116946018): CCR4-NOT transcription complex subunit 1 isoform X1 [K12604]
  CNOT2 (116944376): CCR4-NOT transcription complex subunit 2 [K12605]
  CNOT9 (116938628): CCR4-NOT transcription complex subunit 9 isoform X1 [K12606]
  CNOT10 (116944287): CCR4-NOT transcription complex subunit 10 isoform X1 [K12607]
  DCP1B (116949354): mRNA-decapping enzyme 1B isoform X1 [K12611; EC 3.-.-.-]
  DCP2 (116957636): m7GpppN-mRNA hydrolase [K12613; EC 3.6.1.62]
  DDX6 (116948195): probable ATP-dependent RNA helicase DDX6 [K12614; EC 5.6.2.7]
  EDC3 (116955043): enhancer of mRNA-decapping protein 3 [K12615]
  EDC4 (116945726): enhancer of mRNA-decapping protein 4 [K12616]
  PATL1 (116958459): protein PAT1 homolog 1 isoform X1 [K12617]
  XRN1 (116945882): 5'-3' exoribonuclease 1 isoform X1 [K12618; EC 3.1.13.-]
  XRN2 (116953841): 5'-3' exoribonuclease 2 isoform X1 [K12619; EC 3.1.13.-]
  LSM1 (116940733): U6 snRNA-associated Sm-like protein LSm1 [K12620]
  LSM2 (116955365): U6 snRNA-associated Sm-like protein LSm2 [K12621]
  LSM3 (116951278): U6 snRNA-associated Sm-like protein LSm3 [K12622]
  LSM5 (116940902): U6 snRNA-associated Sm-like protein LSm5 [K12624]
  LSM6 (116947586): U6 snRNA-associated Sm-like protein LSm6 [K12625]
  116941004: U6 snRNA-associated Sm-like protein LSm7 isoform X1 [K12626]
  LSM7 (116953662): U6 snRNA-associated Sm-like protein LSm7 [K12626]
  LSM8 (116952264): LSM8 homolog, U6 small nuclear RNA associated [K12627]
  PABPC1 (103091841): polyadenylate-binding protein 1 isoform X1 [K13126]
  116939778: polyadenylate-binding protein 1A-like [K13126]
  116945202: polyadenylate-binding protein 1-like isoform X1 [K13126]
  DHX36 (116946861): ATP-dependent DNA/RNA helicase DHX36 [K14442; EC 5.6.2.6]
  116947619: protein BTG1-like [K14443]
  116951516: protein Tob1-like [K14443]
  116952350: protein BTG1-like isoform X1 [K14443]
  116956909: protein BTG4-like [K14443]
  DIS3L (116940782): DIS3-like exonuclease 1 [K18681; EC 3.1.13.-]

This pathway is RNA degradation - Petromyzon marinus (sea lamprey).
KEGG pathway pmrn03018
Class: Genetic Information Processing > Folding, sorting and degradation
